Organism: Aphanomyces stellatus. Proteins placed by automatic annotation (unreviewed entries).

Sub-pathway: 2-oxobutanoate from L-threonine
Step 1 of 1: threonine ammonia-lyase (EC 4.3.1.19). Genes: Aste57867_9193 (ASTE57867_9193, A0A485KMC1)
  L-threonine = 2-oxobutanoate + NH4(+) [RHEA:22108]

Sub-pathway: L-isoleucine from 2-oxobutanoate
Step 1 of 4: acetolactate synthase (EC 2.2.1.6). Genes: Aste57867_25455 (ASTE57867_25455, A0A485LUI3)
  2 pyruvate + H(+) = (2S)-2-acetolactate + CO2 [RHEA:25249]
Step 3 of 4: dihydroxy-acid dehydratase (EC 4.2.1.9). Genes: Aste57867_20227 (ASTE57867_20227, A0A485LFQ2)
  (2R)-2,3-dihydroxy-3-methylbutanoate = 3-methyl-2-oxobutanoate + H2O [RHEA:24809]
  (2R,3R)-2,3-dihydroxy-3-methylpentanoate = (S)-3-methyl-2-oxopentanoate + H2O [RHEA:27694]
Step 3 of 4: dihydroxy-acid dehydratase (EC 4.2.1.9). Genes: Aste57867_9666 (ASTE57867_9666, A0A485KNG0)
  (2R,3R)-2,3-dihydroxy-3-methylpentanoate = (S)-3-methyl-2-oxopentanoate + H2O [RHEA:27694]
  (2R)-2,3-dihydroxy-3-methylbutanoate = 3-methyl-2-oxobutanoate + H2O [RHEA:24809]

Not placed at a step:
Other members. Genes: Aste57867_4962 (ASTE57867_4962, A0A485KG57), Aste57867_9512 (ASTE57867_9512, A0A485KN27)

Pathway: L-isoleucine biosynthesis (amino-acid biosynthesis) in Aphanomyces stellatus.
